# Valine, leucine and isoleucine degradation - Acidianus brierleyi
KEGG pathway abri00280
Organism: Acidianus brierleyi (Prokaryotes > Archaea > Thermoproteota > Acidianus)
Genes are placed on KEGG's reference pathway by orthology. The organism may not use every step.
Class: Metabolism > Amino acid metabolism

## Propanoyl-CoA metabolism, propanoyl-CoA => succinyl-CoA (module M00741, complete in this genome)
1. Propanoyl-CoA => (S)-Methylmalonyl-CoA. ATP + Propanoyl-CoA + HCO3- <=> ADP + Orthophosphate + (S)-Methylmalonyl-CoA (R01859, EC 6.4.1.3). Catalysed by acetyl-CoA/propionyl-CoA carboxylase: DFR85_05890; acetyl-CoA/propionyl-CoA carboxylase: DFR85_05880; biotin carboxyl carrier protein: DFR85_05885.
2. (S)-Methylmalonyl-CoA <=> (R)-Methylmalonyl-CoA. (R)-Methylmalonyl-CoA <=> (S)-Methylmalonyl-CoA (R02765, EC 5.1.99.1). Catalysed by methylmalonyl-CoA/ethylmalonyl-CoA epimerase: mce (DFR85_00820).
3. (R)-Methylmalonyl-CoA <=> Succinyl-CoA (R00833, EC 5.4.99.2). Catalysed by methylmalonyl-CoA mutase, N-terminal domain: DFR85_00815; methylmalonyl-CoA mutase, C-terminal domain: DFR85_08400.

## Further reactions
  Enzyme N6-(dihydrolipoyl)lysine => Enzyme N6-(lipoyl)lysine. Enzyme N6-(dihydrolipoyl)lysine + NAD+ <=> Enzyme N6-(lipoyl)lysine + NADH + H+ (R07618, EC 1.8.1.4). Catalysed by dihydrolipoyl dehydrogenase: DFR85_02120, DFR85_11405, DFR85_09125, lpdA (DFR85_09320).
  3-Methylbutanoyl-CoA => 3-Methylcrotonyl-CoA. 3-Methylbutanoyl-CoA + FAD <=> 3-Methylcrotonyl-CoA + FADH2 (R04095, EC 1.3.8.7). Catalysed by acyl-CoA dehydrogenase: DFR85_15720.
  (S)-2-Methylbutanoyl-CoA => 2-Methylbut-2-enoyl-CoA. (S)-2-Methylbutanoyl-CoA + Acceptor <=> 2-Methylbut-2-enoyl-CoA + Reduced acceptor (R03172, EC 1.3.8.7). Catalysed by acyl-CoA dehydrogenase: DFR85_15720.
  2-Methylbut-2-enoyl-CoA => (2S,3S)-3-Hydroxy-2-methylbutanoyl-CoA. (2S,3S)-3-Hydroxy-2-methylbutanoyl-CoA <=> 2-Methylbut-2-enoyl-CoA + H2O (R04204, EC 4.2.1.17). Catalysed by enoyl-CoA hydratase: DFR85_15385.
  Acetyl-CoA <=> Acetoacetyl-CoA. 2 Acetyl-CoA <=> CoA + Acetoacetyl-CoA (R00238, EC 2.3.1.9). Catalysed by acetyl-CoA C-acetyltransferase: DFR85_15390, DFR85_13830, DFR85_13835, DFR85_00610, DFR85_14625, DFR85_10215, DFR85_15335.
  Acetyl-CoA + Acetoacetyl-CoA => (S)-3-Hydroxy-3-methylglutaryl-CoA. (S)-3-Hydroxy-3-methylglutaryl-CoA + CoA <=> Acetyl-CoA + H2O + Acetoacetyl-CoA (R01978, EC 2.3.3.10). Catalysed by hydroxymethylglutaryl-CoA synthase: DFR85_10210.
  2-Methylpropanoyl-CoA => 2-Methylprop-2-enoyl-CoA. 2-Methylpropanoyl-CoA + Acceptor <=> 2-Methylprop-2-enoyl-CoA + Reduced acceptor (R02661, EC 1.3.8.7). Catalysed by acyl-CoA dehydrogenase: DFR85_15720.
  2-Methylprop-2-enoyl-CoA => (S)-3-Hydroxyisobutyryl-CoA. 2-Methylprop-2-enoyl-CoA + H2O <=> (S)-3-Hydroxyisobutyryl-CoA (R04224, EC 4.2.1.17). Catalysed by enoyl-CoA hydratase: DFR85_15385.
  (S)-3-Hydroxyisobutyrate <=> (S)-Methylmalonate semialdehyde. (S)-3-Hydroxyisobutyrate + NAD+ <=> (S)-Methylmalonate semialdehyde + NADH + H+ (R05066, EC 1.1.1.31). Catalysed by 3-hydroxyisobutyrate dehydrogenase: DFR85_10935, DFR85_14520.
  3-Methylcrotonyl-CoA <=> 3-Hydroxyisovaleryl-CoA. 3-Hydroxyisovaleryl-CoA <=> 3-Methylcrotonyl-CoA + H2O (R04137, EC 4.2.1.17). Catalysed by enoyl-CoA hydratase: DFR85_15385.
  2-Methyl-3-oxopropanoate => Propanoyl-CoA. 2-Methyl-3-oxopropanoate + CoA + NAD+ <=> Propanoyl-CoA + CO2 + NADH + H+ (R00922, EC 1.2.1.27). Catalysed by malonate-semialdehyde dehydrogenase (acetylating) / methylmalonate-semialdehyde dehydrogenase: mmsA (DFR85_14400).

## Compounds on the reference map, across all species
Acetyl-CoA; Thiamin diphosphate; Succinyl-CoA; Propanoyl-CoA; L-Leucine; 3-Methyl-2-oxobutanoic acid; Acetoacetate; L-Valine; 4-Methyl-2-oxopentanoate; Acetoacetyl-CoA; 2-Methyl-3-oxopropanoate; (S)-3-Hydroxy-3-methylglutaryl-CoA; L-Isoleucine; 2-Methylpropanoyl-CoA; (S)-3-Methyl-2-oxopentanoic acid; (S)-Methylmalonyl-CoA; (R)-3-Amino-2-methylpropanoate; (R)-Methylmalonyl-CoA; Methylmalonate; 3-Methylbutanoyl-CoA; 3-Methylcrotonyl-CoA; 3-Methylglutaconyl-CoA; L-3-Aminoisobutanoate; 2-Methylacetoacetyl-CoA; 2-Methylbut-2-enoyl-CoA; 2-Methylprop-2-enoyl-CoA; (2S,3S)-3-Hydroxy-2-methylbutanoyl-CoA; Branched chain fatty acid; 3-Hydroxyisovaleryl-CoA; (S)-3-Hydroxyisobutyryl-CoA; (S)-3-Hydroxyisobutyrate; (S)-Methylmalonate semialdehyde; Enzyme N6-(lipoyl)lysine; Enzyme N6-(dihydrolipoyl)lysine; 3-Methyl-1-hydroxybutyl-ThPP; [Dihydrolipoyllysine-residue (2-methylpropanoyl)transferase] S-(3-methylbutanoyl)dihydrolipoyllysine; 2-Methyl-1-hydroxypropyl-ThPP; [Dihydrolipoyllysine-residue (2-methylpropanoyl)transferase] S-(2-methylpropanoyl)dihydrolipoyllysine; 2-Methyl-1-hydroxybutyl-ThPP; [Dihydrolipoyllysine-residue (2-methylpropanoyl)transferase] S-(2-methylbutanoyl)dihydrolipoyllysine; (S)-2-Methylbutanoyl-CoA; 3-Hydroxyisovalerate

## Modules complete in this genome
  Propanoyl-CoA metabolism, propanoyl-CoA => succinyl-CoA (M00741)

## Related pathways
  Citrate cycle (TCA cycle); Pyrimidine metabolism; Valine, leucine and isoleucine biosynthesis; Propanoate metabolism; Terpenoid backbone biosynthesis
